Pyruvate oxidation in Sagittula P11

Genome GCF_002814095.1 (Alphaproteobacteria); 6 of 10 orthologous groups present.

- AcoB, Pyruvate/2-oxoglutarate/acetoin dehydrogenase complex, dehydrogenase (E1) component, beta subunit (COG0022; EC 1.2.4.1): CDO87_RS01050 (WP_100927038.1, 458 aa)
  N(6)-[(R)-lipoyl]-L-lysyl-[protein] + pyruvate + H(+) = N(6)-[(R)-S(8)-acetyldihydrolipoyl]-L-lysyl-[protein] + CO2
- AceF, Pyruvate/2-oxoglutarate dehydrogenase complex, dihydrolipoamide acyltransferase (E2) component (COG0508; EC 2.3.1.12): CDO87_RS01050 (WP_100927038.1, 458 aa), CDO87_RS01060 (WP_100927040.1, 433 aa), CDO87_RS04445 (WP_100927653.1, 510 aa), CDO87_RS09235 (WP_198521855.1, 583 aa), CDO87_RS09240 (WP_100928507.1, 430 aa)
  N(6)-[(R)-dihydrolipoyl]-L-lysyl-[protein] + acetyl-CoA = N(6)-[(R)-S(8)-acetyldihydrolipoyl]-L-lysyl-[protein] + CoA
- PorG, Pyruvate:ferredoxin oxidoreductase or related 2-oxoacid:ferredoxin oxidoreductase, gamma subunit (COG1014; EC 1.2.7.1): CDO87_RS00670 (WP_100926966.1, 1139 aa), CDO87_RS20210 (WP_100930450.1, 1138 aa)
  2 oxidized [2Fe-2S]-[ferredoxin] + pyruvate + CoA = 2 reduced [2Fe-2S]-[ferredoxin] + acetyl-CoA + CO2 + H(+)
- AcoA, TPP-dependent pyruvate or acetoin dehydrogenase subunit alpha (COG1071; EC 1.2.4.1): CDO87_RS01040 (WP_100927036.1, 340 aa)
  N(6)-[(R)-lipoyl]-L-lysyl-[protein] + pyruvate + H(+) = N(6)-[(R)-S(8)-acetyldihydrolipoyl]-L-lysyl-[protein] + CO2
- PorD, Pyruvate:ferredoxin oxidoreductase or related 2-oxoacid:ferredoxin oxidoreductase, delta subunit (COG1144; EC 1.2.7.1): CDO87_RS22580 (WP_100931174.1, 649 aa)
  2 oxidized [2Fe-2S]-[ferredoxin] + pyruvate + CoA = 2 reduced [2Fe-2S]-[ferredoxin] + acetyl-CoA + CO2 + H(+)
- AceE, Pyruvate dehydrogenase complex, dehydrogenase (E1) component (COG2609; EC 1.2.4.1): CDO87_RS09245 (WP_100928508.1, 886 aa)
  N(6)-[(R)-lipoyl]-L-lysyl-[protein] + pyruvate + H(+) = N(6)-[(R)-S(8)-acetyldihydrolipoyl]-L-lysyl-[protein] + CO2
Not found in this genome: PorA (COG0674), PorB (COG1013), PflD (COG1882), PDC1 (COG3961)
